NAD(+) biosynthesis in Gillisella taibaishanensis

Class: Cofactor biosynthesis. Proteins placed by automatic annotation (unreviewed entries).

Sub-pathway: iminoaspartate from L-aspartate (oxidase route)
Step 1 of 1: L-aspartate oxidase (EC 1.4.3.16). Genes: BJF91_09425 (A0A1Q9A1C9)
  L-aspartate + O2 = iminosuccinate + H2O2 [RHEA:25876]

Sub-pathway: nicotinate D-ribonucleotide from nicotinate
Step 1 of 1: nicotinate phosphoribosyltransferase (EC 6.3.4.21). Genes: pncB (BJF91_06280, A0A1Q9A8F6)
  5-phospho-alpha-D-ribose 1-diphosphate + nicotinate + ATP + H2O = nicotinate beta-D-ribonucleotide + ADP + phosphate + diphosphate [RHEA:36163]

Sub-pathway: quinolinate from iminoaspartate
Step 1 of 1: quinolinate synthase (EC 2.5.1.72). Genes: nadA (BJF91_09420, A0A1Q9A1B5)
  iminosuccinate + dihydroxyacetone phosphate = quinolinate + phosphate + 2 H2O + H(+) [RHEA:25888]

Sub-pathway: nicotinate D-ribonucleotide from quinolinate
Step 1 of 1: nicotinate-nucleotide diphosphorylase (carboxylating) (EC 2.4.2.19). Genes: BJF91_09430 (A0A1Q9A181)
  nicotinate beta-D-ribonucleotide + CO2 + diphosphate = quinolinate + 5-phospho-alpha-D-ribose 1-diphosphate + 2 H(+) [RHEA:12733]

Sub-pathway: deamido-NAD(+) from nicotinate D-ribonucleotide
Step 1 of 1: nicotinate-nucleotide adenylyltransferase (EC 2.7.7.18). Genes: nadD (BJF91_01300, A0A1Q9A223)
  nicotinate beta-D-ribonucleotide + ATP + H(+) = deamido-NAD(+) + diphosphate [RHEA:22860]

Sub-pathway: NAD(+) from deamido-NAD(+) (L-Gln route)
Step 1 of 1: NAD(+) synthase (glutamine-hydrolyzing) (EC 6.3.5.1). Genes: nadE (BJF91_08510, A0A1Q9A0Y3)
  deamido-NAD(+) + L-glutamine + ATP + H2O = L-glutamate + AMP + diphosphate + NAD(+) + H(+) [RHEA:24384]
